# RNA biosynthesis > DNA-dependent RNA polymerase (Pol) complexes > Pol I-V shared regulatory components > subunit 10

Organism: Ananas comosus
Source: MapMan bin assignment (PLAZA 5.0)

Genes assigned to this bin (1):
- LOC109723459 (DNA-directed RNA polymerase subunit 10-like protein)

Identifier: 15.1.6.8
Parent bin: RNA biosynthesis > DNA-dependent RNA polymerase (Pol) complexes > Pol I-V shared regulatory components
